L-alanine degradation via dehydrogenase pathway in Streptomyces agglomeratus

Class: Amino-acid degradation. Proteins placed by automatic annotation (unreviewed entries).

Sub-pathway: NH(3) and pyruvate from L-alanine
Step 1 of 1: alanine dehydrogenase (EC 1.4.1.1). Genes: AS594_26950 (A0A1E5PJX1)
  L-alanine + NAD(+) + H2O = pyruvate + NH4(+) + NADH + H(+) [RHEA:18405]
